Arabinogalactan biosynthesis - Mycobacterium - Mycolicibacterium goodii
KEGG pathway mgo00572
Organism: Mycolicibacterium goodii (Prokaryotes > Bacteria > Actinomycetota > Mycolicibacterium)
Projected from a reference pathway through KEGG orthologs, so not all of it need apply to this organism.
Class: Metabolism > Glycan biosynthesis and metabolism

Galactofuranan biosynthesis, decaprenyl phosphate + UDP-GlcNAc (+ dTDP-Rha/UDP-Galf) => GL-5 (module M00888, complete in this genome):
1. Decaprenol phosphate + UDP-N-acetyl-D-glucosamine => GlcNAc-pyrophosphoryldecaprenol. UDP-N-acetyl-D-glucosamine + Decaprenol phosphate <=> UMP + GlcNAc-pyrophosphoryldecaprenol (R12075, EC 2.7.8.35). Catalysed by UDP-GlcNAc:undecaprenyl-phosphate/decaprenyl-phosphate GlcNAc-1-phosphate transferase: AFA91_15790.
2. GlcNAc-pyrophosphoryldecaprenol + dTDP-L-rhamnose => Rhamnosyl-N-acetyl-glucosaminyl-decaprenyl diphosphate. dTDP-L-rhamnose + GlcNAc-pyrophosphoryldecaprenol <=> dTDP + Rhamnosyl-N-acetyl-glucosaminyl-decaprenyl diphosphate (R12077, EC 2.4.1.289). Catalysed by N-acetylglucosaminyl-diphospho-decaprenol L-rhamnosyltransferase: AFA91_29780.
3. Rhamnosyl-N-acetyl-glucosaminyl-decaprenyl diphosphate + UDP-alpha-D-galactofuranose => Glycolipid 3. UDP-alpha-D-galactofuranose + Rhamnosyl-N-acetyl-glucosaminyl-decaprenyl diphosphate <=> UDP + Glycolipid 3 (R12078, EC 2.4.1.287). Catalysed by rhamnopyranosyl-N-acetylglucosaminyl-diphospho-decaprenol beta-1,3/1,4-galactofuranosyltransferase: AFA91_04185.
4. Glycolipid 3 => Glycolipid 4. UDP-alpha-D-galactofuranose + Glycolipid 3 <=> UDP + Glycolipid 4 (R12079, EC 2.4.1.287). Catalysed by rhamnopyranosyl-N-acetylglucosaminyl-diphospho-decaprenol beta-1,3/1,4-galactofuranosyltransferase: AFA91_04185.
5. Glycolipid 4 => Glycolipid 5. UDP-alpha-D-galactofuranose + Glycolipid 4 <=> UDP + Glycolipid 5 (R12080, EC 2.4.1.288). Catalysed by galactofuranosylgalactofuranosylrhamnosyl-N-acetylglucosaminyl-diphospho-decaprenol beta-1,5/1,6-galactofuranosyltransferase: AFA91_04365.

Further reactions:
AGP + Trehalose monomycolate => mAGP. Trehalose monomycolate + AGP <=> alpha,alpha-Trehalose + mAGP (R13278, EC 2.3.1.-). Catalysed by diacylglycerol O-acyltransferase / trehalose O-mycolyltransferase / mycolyltransferase Ag85: AFA91_04340, AFA91_04345, AFA91_05150, AFA91_21960, AFA91_28690, AFA91_33145.

Other genes on the map:
AFA91_04280: arabinofuranosyltransferase [K13686; EC 2.4.2.46]
AFA91_25555: membrane protein [K16647; EC 2.4.2.47]
AFA91_04290: arabinosyltransferase [K11385; EC 2.4.2.-]
AFA91_04295: arabinosyltransferase [K11386; EC 2.4.2.-]
AFA91_08630: membrane protein [K16648; EC 2.4.2.-]
AFA91_29790: LytR family transcriptional regulator [K27775]
AFA91_04170: membrane protein [K22902]

Modules complete in this genome:
Galactofuranan biosynthesis, decaprenyl phosphate + UDP-GlcNAc (+ dTDP-Rha/UDP-Galf) => GL-5 (M00888)
